Clusters of the STRING functional association network
Organism: Manihot esculenta

Homeobox KN domain, and Leucine zipper, homeobox-associated: MANES_S061300, A0A251IQC6, A0A251K3T2, A0A251KAD1, A0A251KLK4, A0A251KUY6, A0A2C9TZU7, A0A2C9U0M9, A0A2C9U0S6, A0A2C9U1A5, A0A2C9U7J4, A0A2C9U8E6, A0A2C9UA03, A0A2C9UB06, A0A2C9UEG8, A0A2C9UFY7, A0A2C9UHX0, A0A2C9UIC5, A0A2C9UJR6, A0A2C9ULK1, A0A2C9UQH4, A0A2C9UR34, A0A2C9USA9, A0A2C9UUE2, A0A2C9V6E3, A0A2C9V9S8, A0A2C9VAP1, A0A2C9VBL9, A0A2C9VBR1, A0A2C9VDD1, A0A2C9VEK3, A0A2C9VFC2, A0A2C9VH58, A0A2C9VKS2, A0A2C9VLF1, A0A2C9VLI1, A0A2C9VN73, A0A2C9VQH9, A0A2C9VS31, A0A2C9VUS4, A0A2C9VUW2, A0A2C9VXG6, A0A2C9VXJ5, A0A2C9W3K8, A0A2C9W622, A0A2C9WA29, A0A2C9WC92, A0A2C9WCM0, A0A2C9WGD4, A0A2C9WIN0, A0A2C9WK71, A0A2C9WKF0, A0A2C9WN57, A0A2C9WNB8, A0A2C9WNW0, A0A2C9WPI7, A0A2C9WQV6
Homeobox KN domain, and Homeobox associated leucin zipper: MANES_S061300, A0A251IQC6, A0A251K3T2, A0A251KAD1, A0A251KLK4, A0A251KUY6, A0A2C9TZU7, A0A2C9U0M9, A0A2C9U0S6, A0A2C9U7J4, A0A2C9U8E6, A0A2C9UA03, A0A2C9UB06, A0A2C9UEG8, A0A2C9UFY7, A0A2C9UHX0, A0A2C9UIC5, A0A2C9ULK1, A0A2C9UQH4, A0A2C9UR34, A0A2C9USA9, A0A2C9UUE2, A0A2C9V6E3, A0A2C9V9S8, A0A2C9VAP1, A0A2C9VBL9, A0A2C9VBR1, A0A2C9VDD1, A0A2C9VEK3, A0A2C9VFC2, A0A2C9VH58, A0A2C9VKS2, A0A2C9VLI1, A0A2C9VN73, A0A2C9VQH9, A0A2C9VS31, A0A2C9VUW2, A0A2C9VXG6, A0A2C9VXJ5, A0A2C9W3K8, A0A2C9W622, A0A2C9WA29, A0A2C9WC92, A0A2C9WCM0, A0A2C9WIN0, A0A2C9WK71, A0A2C9WKF0, A0A2C9WN57, A0A2C9WNB8, A0A2C9WQV6
Homeobox associated leucin zipper, and Homeobox KN domain: MANES_S061300, A0A251K3T2, A0A251KAD1, A0A251KLK4, A0A251KUY6, A0A2C9TZU7, A0A2C9U0M9, A0A2C9U0S6, A0A2C9U8E6, A0A2C9UA03, A0A2C9UB06, A0A2C9UHX0, A0A2C9ULK1, A0A2C9UQH4, A0A2C9V6E3, A0A2C9V9S8, A0A2C9VDD1, A0A2C9VH58, A0A2C9VKS2, A0A2C9VS31, A0A2C9VUW2, A0A2C9VXJ5, A0A2C9W3K8, A0A2C9W622, A0A2C9WC92, A0A2C9WKF0, A0A2C9WQV6
Homeobox associated leucin zipper, and Homeobox KN domain: MANES_S061300, A0A251KLK4, A0A2C9TZU7, A0A2C9U0M9, A0A2C9U0S6, A0A2C9U8E6, A0A2C9UA03, A0A2C9UB06, A0A2C9ULK1, A0A2C9UQH4, A0A2C9V6E3, A0A2C9V9S8, A0A2C9VDD1, A0A2C9VH58, A0A2C9VKS2, A0A2C9VS31, A0A2C9VUW2, A0A2C9VXJ5, A0A2C9W622, A0A2C9WC92, A0A2C9WKF0, A0A2C9WQV6
Homeobox associated leucin zipper: MANES_S061300, A0A2C9U0S6, A0A2C9UA03, A0A2C9UQH4, A0A2C9V6E3, A0A2C9V9S8, A0A2C9VDD1, A0A2C9VH58, A0A2C9VUW2, A0A2C9VXJ5, A0A2C9WKF0
Homeobox associated leucin zipper: MANES_S061300, A0A2C9UA03, A0A2C9UQH4, A0A2C9V6E3, A0A2C9VH58, A0A2C9WKF0
Homeobox KN domain: A0A251KLK4, A0A2C9TZU7, A0A2C9U0M9, A0A2C9ULK1, A0A2C9WC92
POX domain, and ELK domain: A0A251K3T2, A0A251KAD1, A0A251KUY6, A0A2C9UHX0, A0A2C9W3K8
Homeobox KN domain, and Proximal/distal pattern formation: A0A251IQC6, A0A2C9U7J4, A0A2C9UEG8, A0A2C9UFY7, A0A2C9UIC5, A0A2C9UR34, A0A2C9USA9, A0A2C9UUE2, A0A2C9VAP1, A0A2C9VBL9, A0A2C9VBR1, A0A2C9VEK3, A0A2C9VFC2, A0A2C9VLI1, A0A2C9VN73, A0A2C9VQH9, A0A2C9VXG6, A0A2C9WA29, A0A2C9WCM0, A0A2C9WIN0, A0A2C9WK71, A0A2C9WN57, A0A2C9WNB8
Homeobox KN domain, and Proximal/distal pattern formation: A0A251IQC6, A0A2C9U7J4, A0A2C9UFY7, A0A2C9UIC5, A0A2C9USA9, A0A2C9UUE2, A0A2C9VAP1, A0A2C9VBL9, A0A2C9VBR1, A0A2C9VEK3, A0A2C9VFC2, A0A2C9VLI1, A0A2C9VN73, A0A2C9VXG6, A0A2C9WA29, A0A2C9WIN0, A0A2C9WK71, A0A2C9WN57
Mixed, incl. Floral whorl morphogenesis, and KNOX2 domain: A0A251IQC6, A0A2C9UFY7, A0A2C9VBL9, A0A2C9VEK3, A0A2C9VLI1, A0A2C9VXG6
Proximal/distal pattern formation, and Transcription repressor KANADI: A0A2C9UIC5, A0A2C9USA9, A0A2C9UUE2, A0A2C9VAP1, A0A2C9VN73
RQC complex: A0A2C9U3B4, A0A2C9U3H8, A0A2C9VDL9, A0A2C9W9H0, A0A2C9WR54
Transcription factor BIM1/2/3, and Helix-turn-helix motif: MANES_S031200, A0A2C9UGZ0, A0A2C9WD25, A0A2C9WKZ5, A0A2C9WNG2
Mixed, incl. NDRG, and Ionotropic glutamate receptor: A0A2C9U9Y6, A0A2C9UAA8, A0A2C9UII6, A0A2C9URE3, A0A2C9UVK1, A0A2C9UVZ0, A0A2C9V2A3, A0A2C9V345, A0A2C9VB50, A0A2C9VFV5, A0A2C9VLG3, A0A2C9VPS5, A0A2C9VR07, A0A2C9VVB2, A0A2C9W4I3, A0A2C9WA50, A0A2C9WP79, A0A2C9WPG5
Mixed, incl. Protein WUSCHEL-like, and Zinc finger, RING-CH-type: A0A2C9V2A3, A0A2C9VPS5, A0A2C9VR07, A0A2C9VVB2, A0A2C9WA50, A0A2C9WPG5
NDRG, and Ionotropic glutamate receptor: A0A2C9U9Y6, A0A2C9UII6, A0A2C9UVK1, A0A2C9UVZ0, A0A2C9VB50
Mixed, incl. AN1-like Zinc finger, and Positive chemotaxis: A0A251IUC1, A0A251IY06, A0A251JFC8, A0A2C9U5J2, A0A2C9U8S9, A0A2C9UBU5, A0A2C9UH93, A0A2C9UHP3, A0A2C9UKD1, A0A2C9ULF1, A0A2C9UPL9, A0A2C9USQ0, A0A2C9UTV8, A0A2C9UU67, A0A2C9UV28, A0A2C9UZI5, A0A2C9V1T3, A0A2C9V7Q0, A0A2C9VCX5, A0A2C9VJD0, A0A2C9VSE2, A0A2C9W0W9, A0A2C9W7S6, A0A2C9WAN1, A0A2C9WAQ9, A0A2C9WB59, A0A2C9WBK2, A0A2C9WC10, A0A2C9WE86, A0A2C9WEE1, A0A2C9WGK0, A0A2C9WGM9, A0A2C9WIH3, A0A2C9WIK9, A0A2C9WJW3, A0A2C9WLL4
Mixed, incl. Nuclear protein Es2, and Cyclin-dependent kinase 11/PITSLRE, catalytic domain: A0A251IUC1, A0A251IY06, A0A251JFC8, A0A2C9U5J2, A0A2C9U8S9, A0A2C9UHP3, A0A2C9UKD1, A0A2C9UPL9, A0A2C9USQ0, A0A2C9UTV8, A0A2C9UU67, A0A2C9UV28, A0A2C9V1T3, A0A2C9VCX5, A0A2C9VJD0, A0A2C9VSE2, A0A2C9W7S6, A0A2C9WBK2, A0A2C9WEE1
Mixed, incl. Nuclear protein Es2, and Cyclin-dependent kinase 11/PITSLRE, catalytic domain: A0A251JFC8, A0A2C9U5J2, A0A2C9U8S9, A0A2C9UHP3, A0A2C9UKD1, A0A2C9UPL9, A0A2C9USQ0, A0A2C9UTV8, A0A2C9UU67, A0A2C9VCX5, A0A2C9VJD0, A0A2C9VSE2, A0A2C9W7S6, A0A2C9WBK2
Cyclin-dependent kinase 11/PITSLRE, catalytic domain, and HCNGP-like protein: A0A251JFC8, A0A2C9U5J2, A0A2C9USQ0, A0A2C9VCX5, A0A2C9W7S6
Nuclear protein Es2, and Mitotic DNA replication: A0A2C9UHP3, A0A2C9UKD1, A0A2C9UPL9, A0A2C9UTV8, A0A2C9UU67, A0A2C9VJD0
Mixed, incl. Plasma membrane fusion, and Galactolipase activity: A0A2C9UBU5, A0A2C9UH93, A0A2C9ULF1, A0A2C9UZI5, A0A2C9V7Q0, A0A2C9W0W9, A0A2C9WAN1, A0A2C9WAQ9, A0A2C9WB59, A0A2C9WE86, A0A2C9WIH3, A0A2C9WIK9, A0A2C9WLL4
Male gamete fusion factor, and Solute carrier family 12: A0A2C9ULF1, A0A2C9W0W9, A0A2C9WAN1, A0A2C9WE86, A0A2C9WIH3
Galactolipase activity, and Lipase 3 N-terminal region: A0A2C9UBU5, A0A2C9UZI5, A0A2C9WAQ9, A0A2C9WB59, A0A2C9WLL4
Mixed, incl. OTU-like cysteine protease, and B3 domain-containing protein At2g31720-like: MANES_S099900, A0A251JYN2, A0A251K059, A0A251KM86, A0A251KU32, A0A251L000, A0A251L027, A0A251L3P5, A0A251LS35, A0A251LU01, A0A251LV93, A0A2C9U1L0, A0A2C9U371, A0A2C9UHC9, A0A2C9UHG7, A0A2C9UIL6, A0A2C9UKG0, A0A2C9UKS6, A0A2C9UNX5, A0A2C9UP72, A0A2C9UPD2, A0A2C9UUE7, A0A2C9V020, A0A2C9V0F1, A0A2C9V0H9, A0A2C9V203, A0A2C9V2T2, A0A2C9V2T3, A0A2C9V3E1, A0A2C9V4J0, A0A2C9V4L0, A0A2C9V7L3, A0A2C9V820, A0A2C9V844, A0A2C9V8I6, A0A2C9V920, A0A2C9VBB8, A0A2C9VCI3, A0A2C9VCX6, A0A2C9VD50, A0A2C9VDR4, A0A2C9VE42, A0A2C9VEZ8, A0A2C9VFL8, A0A2C9VGD4, A0A2C9VK52, A0A2C9W0A2, A0A2C9W100, A0A2C9W5I4, A0A2C9WNW2, A0A2C9WP62, A0A2C9WPJ7
Mixed, incl. OTU-like cysteine protease, and Synaptotagmin, plant: A0A251JYN2, A0A251K059, A0A251KM86, A0A251KU32, A0A251L000, A0A251L027, A0A251LS35, A0A251LU01, A0A2C9U1L0, A0A2C9UHG7, A0A2C9UPD2, A0A2C9UUE7, A0A2C9V020, A0A2C9V0F1, A0A2C9V203, A0A2C9V2T2, A0A2C9V3E1, A0A2C9V4J0, A0A2C9V4L0, A0A2C9V7L3, A0A2C9V844, A0A2C9V8I6, A0A2C9VCI3, A0A2C9VDR4, A0A2C9VE42, A0A2C9VGD4, A0A2C9VK52, A0A2C9W0A2, A0A2C9W5I4, A0A2C9WPJ7
OTU-like cysteine protease, and DUSP-like superfamily: A0A251JYN2, A0A251K059, A0A251KM86, A0A251KU32, A0A251L000, A0A251L027, A0A251LU01, A0A2C9U1L0, A0A2C9V020, A0A2C9V0F1, A0A2C9V203, A0A2C9V2T2, A0A2C9V7L3, A0A2C9V8I6, A0A2C9VCI3, A0A2C9W5I4
OTU-like cysteine protease: A0A251K059, A0A251KM86, A0A251KU32, A0A251L000, A0A251LU01, A0A2C9V0F1, A0A2C9V2T2, A0A2C9V7L3, A0A2C9V8I6, A0A2C9VCI3
OTU-like cysteine protease: A0A251K059, A0A251KM86, A0A2C9V0F1, A0A2C9V2T2, A0A2C9V7L3
La protein, xRRM domain, and THUMP domain: A0A2C9UJE7, A0A2C9V064, A0A2C9VK29, A0A2C9VQR0, A0A2C9W240
Regulation of histone ubiquitination, and DUSP-like superfamily: A0A251L027, A0A2C9U1L0, A0A2C9V020, A0A2C9V203, A0A2C9W5I4
Mixed, incl. Synaptotagmin, plant, and Thioredoxin-like 3-1/3-2: A0A251LS35, A0A2C9UPD2, A0A2C9UUE7, A0A2C9V3E1, A0A2C9V4J0, A0A2C9V4L0, A0A2C9V844, A0A2C9VDR4, A0A2C9VE42, A0A2C9VGD4, A0A2C9VK52, A0A2C9W0A2, A0A2C9WPJ7
Mixed, incl. Thioredoxin-like 3-1/3-2, and Carbonic anhydrase, alpha-class, conserved site: A0A2C9V3E1, A0A2C9V4L0, A0A2C9V844, A0A2C9VDR4, A0A2C9VK52
Mixed, incl. Protein PHYTOCHROME KINASE SUBSTRATE, and LEAF RUST 10 DISEASE-RESISTANCE LOCUS RECEPTOR-LIKE PROTEIN KINASE-like 1.1/1.2/1.3/1.4/1.5: A0A2C9UPD2, A0A2C9UUE7, A0A2C9VGD4, A0A2C9W0A2, A0A2C9WPJ7
Mixed, incl. B3 domain-containing protein At2g31720-like, and Regulation of histone H3-K9 acetylation: MANES_S099900, A0A251L3P5, A0A251LV93, A0A2C9U371, A0A2C9UHC9, A0A2C9UIL6, A0A2C9UKG0, A0A2C9UKS6, A0A2C9UNX5, A0A2C9UP72, A0A2C9V0H9, A0A2C9V2T3, A0A2C9V820, A0A2C9V920, A0A2C9VBB8, A0A2C9VCX6, A0A2C9VD50, A0A2C9VEZ8, A0A2C9VFL8, A0A2C9W100, A0A2C9WNW2, A0A2C9WP62
Mixed, incl. B3 domain-containing protein At2g31720-like, and Regulation of histone H3-K9 acetylation: A0A251LV93, A0A2C9UHC9, A0A2C9UKG0, A0A2C9UKS6, A0A2C9UP72, A0A2C9V2T3, A0A2C9V820, A0A2C9V920, A0A2C9VBB8, A0A2C9VCX6, A0A2C9VD50, A0A2C9VEZ8, A0A2C9VFL8, A0A2C9W100, A0A2C9WNW2
Mixed, incl. Regulation of histone H3-K9 acetylation, and Tissue homeostasis: A0A251LV93, A0A2C9UKG0, A0A2C9UKS6, A0A2C9UP72, A0A2C9V820, A0A2C9V920, A0A2C9VCX6, A0A2C9VEZ8, A0A2C9VFL8, A0A2C9WNW2
Mixed, incl. Regulation of histone H3-K9 acetylation, and Methyltransferase domain: A0A251LV93, A0A2C9UKS6, A0A2C9V920, A0A2C9VEZ8, A0A2C9VFL8
Proline-rich receptor-like protein kinase PERK1-13-like, and Modified RING finger domain: MANES_S099900, A0A251L3P5, A0A2C9U371, A0A2C9V0H9, A0A2C9WP62
